A KEGG organism pathway
Organism: Acinetobacter pseudolwoffii XMC5X702 (Prokaryotes > Bacteria > other Gammaproteobacteria > Moraxellales)
Derived from the reference map by orthology, which does not show that the pathway is active here.
Only part of this genome's gene assignments is listed here.

[Reaction sequence 1]
Step 1: L-Glutamate => gamma-L-Glutamyl-L-cysteine. ATP + L-Glutamate + L-Cysteine <=> ADP + Orthophosphate + gamma-L-Glutamyl-L-cysteine (R00894, EC 6.3.2.2). Catalysed by glutamate---cysteine ligase: gshA (LDO52_13805).
Step 2: gamma-L-Glutamyl-L-cysteine => Glutathione. ATP + gamma-L-Glutamyl-L-cysteine + Glycine <=> ADP + Orthophosphate + Glutathione (R00497, EC 6.3.2.3). Catalysed by glutathione synthase: gshB (LDO52_13665).

[Further reactions]
Cys-Gly => Glycine + L-Cysteine. Cys-Gly + H2O <=> L-Cysteine + Glycine (R00899, EC 3.4.11.1, 3.4.11.2). Catalysed by leucyl aminopeptidase: LDO52_00970; aminopeptidase N: pepN (LDO52_05910).
R-S-Cysteinylglycine => S-Substituted L-cysteine + Glycine. R-S-Cysteinylglycine + H2O <=> S-Substituted L-cysteine + Glycine (R04951, EC 3.4.11.1, 3.4.11.2). Catalysed by leucyl aminopeptidase: LDO52_00970; aminopeptidase N: pepN.

This pathway is Glutathione metabolism - Acinetobacter pseudolwoffii XMC5X702.
KEGG pathway apse00480
Class: Metabolism > Metabolism of other amino acids

[Modules complete in this genome]
Glutathione biosynthesis, glutamate => glutathione (M00118)
